Hydrogen sulfide biosynthesis in Brucella canis ATCC 23365

Class: Sulfur metabolism. Proteins placed by automatic annotation (unreviewed entries).

Sub-pathway: sulfite from sulfate
Step 1 of 3: sulfate adenylyltransferase (EC 2.7.7.4); adenylyl-sulfate kinase (EC 2.7.1.25). Genes: cysN (BCAN_A0198, A9M7D8)
  sulfate + ATP + H(+) = adenosine 5'-phosphosulfate + diphosphate [RHEA:18133]
  adenosine 5'-phosphosulfate + ATP = 3'-phosphoadenylyl sulfate + ADP + H(+) [RHEA:24152]
